Citric Acid Cycle in Prochlorococcus marinus str AS9601
Subsystem of EMBL GEMs Prochlorococcus marinus str AS9601, a genome-scale metabolic model of Prochlorococcus marinus str AS9601. It holds 8 reactions and 6 genes.
The model file names no subsystems; reactions are grouped by the subsystem or pathway that their identifiers have in BiGG, VMH, KEGG or MetaCyc, so a group may be only a fragment of its pathway.

reaction | equation | compartment | EC | gene rule | PMID
Fumarase | Fumarate + H2O <=> L-Malate | cytosol | 4.2.1.2 | WP_011819079.1 | -
Malate dehydrogenase (ubiquinone 8 as acceptor) | L-Malate + Ubiquinone-8 => Oxaloacetate + Ubiquinol-8 | cytosol | - | WP_011817926.1 | -
Citrate synthase | Acetyl-CoA + H2O + Oxaloacetate => Citrate + CoA + H+ | cytosol | 2.3.3.3 | WP_011817654.1 | -
Aconitase | Citrate <=> Isocitrate | cytosol | 4.2.1.3 | WP_011819310.1 | -
Isocitrate dehydrogenase (NADP) | Isocitrate + NADP+ <=> 2-Oxoglutarate + CO2 + NADPH | cytosol | 1.1.1.42 | WP_011819210.1 | -
2 oxoglutarate decarboxylase | 2-Oxoglutarate + H+ => CO2 + Succinic semialdehyde | cytosol | 4.1.1.71 | WP_011818111.1 | -
Malate dehydrogenase (menaquinone 8 as acceptor) | L-Malate + Menaquinone 8 => Menaquinol 8 + Oxaloacetate | cytosol | - | WP_011817926.1 | -
Succinyl-CoA synthetase (ADP-forming) | ATP + CoA + Succinate <=> ADP + Phosphate + Succinyl-CoA | cytosol | 6.2.1.5 | - | -

Genes: WP_011819310.1, WP_011817654.1, WP_011819079.1, WP_011819210.1, WP_011817926.1, WP_011818111.1